A KEGG organism pathway
Organism: Cylindrospermum stagnale (Prokaryotes > Bacteria > Cyanobacteriota > Cylindrospermum)
Projected from a reference pathway through KEGG orthologs, so not all of it need apply to this organism.

## Reactions
* Ubiquinone + NADH + H+ => Ubiquinol + NAD+. Ubiquinone + NADH + H+ + 4 H+ <=> Ubiquinol + NAD+ + 4 H+ (R11945, EC 7.1.1.2). Catalysed by NAD(P)H-quinone oxidoreductase subunit 1: Cylst_4147; NAD(P)H-quinone oxidoreductase subunit 2: Cylst_6207; NAD(P)H-quinone oxidoreductase subunit 3: Cylst_4276; NAD(P)H-quinone oxidoreductase subunit 4: Cylst_0885, Cylst_3090, Cylst_3095, Cylst_3764, Cylst_3901; NAD(P)H-quinone oxidoreductase subunit 4L: Cylst_4150; NAD(P)H-quinone oxidoreductase subunit 5: Cylst_0886, Cylst_3762, Cylst_3900; NAD(P)H-quinone oxidoreductase subunit 6: Cylst_4149; NAD(P)H-quinone oxidoreductase subunit H: Cylst_4640; NAD(P)H-quinone oxidoreductase subunit I: Cylst_0866, Cylst_4148.

## Other genes on the map
* Cylst_4278: NADH/F420H2 dehydrogenase, subunit

The pathway described above: Oxidative phosphorylation - Cylindrospermum stagnale
KEGG pathway csg00190
Class: Metabolism > Energy metabolism

## Modules complete in this genome
* NAD(P)H:quinone oxidoreductase, chloroplasts and cyanobacteria (M00145)
* Cytochrome c oxidase, prokaryotes (M00155)
* F-type ATPase, prokaryotes and chloroplasts (M00157)
